Regulon: LOC104812772 targets
Species: Tarenaya hassleriana
Database: PlantRegMap
Product: ethylene-responsive transcription factor ERF039-like
Method: promoter motif matches that lie in conserved elements or pass the FunTFBS conservation filter

Targets with a functional binding site (FunTFBS) (212):
LOC104798467, LOC104798512, LOC104798945, LOC104799035, LOC104799164, LOC104799290, LOC104799489, LOC104799782, LOC104799787, LOC104800128, LOC104800629, LOC104800779, LOC104801065, LOC104801075, LOC104801103, LOC104801179, LOC104801284, LOC104801290, LOC104801409, LOC104801766, LOC104801800, LOC104801850, LOC104802002, LOC104802120, LOC104802241,
LOC104802274, LOC104802307, LOC104802359, LOC104802376, LOC104802444, LOC104802594, LOC104803166, LOC104803260, LOC104803317, LOC104803330, LOC104803895, LOC104803899, LOC104804152, LOC104804379, LOC104804586, LOC104804875, LOC104804908, LOC104805147, LOC104805322, LOC104805415, LOC104805583, LOC104805593, LOC104805602, LOC104805815, LOC104805943,
LOC104806112, LOC104806322, LOC104806697, LOC104806766, LOC104806999, LOC104807029, LOC104807175, LOC104807707, LOC104807814, LOC104808362, LOC104808384, LOC104808597, LOC104809024, LOC104809271, LOC104809305, LOC104809326, LOC104809392, LOC104809952, LOC104809956, LOC104809973, LOC104810083, LOC104810142, LOC104810150, LOC104810767, LOC104810864,
LOC104811063, LOC104811064, LOC104811183, LOC104811311, LOC104811615, LOC104811850, LOC104811855, LOC104811902, LOC104812351, LOC104812399, LOC104812416, LOC104812669, LOC104812740, LOC104812911, LOC104813339, LOC104813352, LOC104813392, LOC104813790, LOC104813808, LOC104813896, LOC104814295, LOC104814352, LOC104814425, LOC104814481, LOC104814532,
LOC104814613, LOC104814699, LOC104814846, LOC104814902, LOC104814932, LOC104815286, LOC104815365, LOC104815381, LOC104815655, LOC104815679, LOC104815785, LOC104815832, LOC104815898, LOC104816018, LOC104816043, LOC104816195, LOC104816373, LOC104816383, LOC104816394, LOC104816626, LOC104816682, LOC104816746, LOC104817185, LOC104817202, LOC104817462,
LOC104817488, LOC104817933, LOC104818071, LOC104818120, LOC104818243, LOC104818332, LOC104818354, LOC104818439, LOC104818505, LOC104818700, LOC104818788, LOC104818978, LOC104819171, LOC104819257, LOC104819303, LOC104819872, LOC104820012, LOC104820110, LOC104820155, LOC104820206, LOC104820291, LOC104820341, LOC104820387, LOC104820391, LOC104820450,
LOC104820512, LOC104820859, LOC104821006, LOC104821245, LOC104821246, LOC104821522, LOC104821570, LOC104821598, LOC104821733, LOC104821822, LOC104822041, LOC104822069, LOC104822072, LOC104822454, LOC104822827, LOC104822889, LOC104822893, LOC104822973, LOC104823064, LOC104823081, LOC104823119, LOC104823257, LOC104823438, LOC104823578, LOC104823621,
LOC104823905, LOC104824096, LOC104824375, LOC104824485, LOC104824499, LOC104824519, LOC104824545, LOC104824561, LOC104824587, LOC104824608, LOC104824669, LOC104824752, LOC104824894, LOC104824936, LOC104824971, LOC104825305, LOC104825307, LOC104825308, LOC104825638, LOC104825729, LOC104825772, LOC104825877, LOC104825915, LOC104826003, LOC104826004,
LOC104826090, LOC104826129, LOC104826447, LOC104826907, LOC104826981, LOC104827077, LOC104827273, TRNAD-GUC, TRNAI-AAU, TRNAK-CUU, TRNAS-GCU, TRNAS-UGA

Targets with a motif in a conserved element (722):
LOC104798369, LOC104798441, LOC104798487, LOC104798489, LOC104798522, LOC104798540, LOC104798558, LOC104798572, LOC104798592, LOC104798593, LOC104798675, LOC104798677, LOC104798688, LOC104798741, LOC104798831, LOC104798832, LOC104798840, LOC104798887, LOC104798953, LOC104798974, LOC104799162, LOC104799171, LOC104799200, LOC104799224, LOC104799310,
LOC104799376, LOC104799424, LOC104799509, LOC104799540, LOC104799578, LOC104799616, LOC104799672, LOC104799691, LOC104799697, LOC104799698, LOC104799737, LOC104799744, LOC104799775, LOC104799847, LOC104799848, LOC104799870, LOC104799932, LOC104799965, LOC104800001, LOC104800086, LOC104800094, LOC104800185, LOC104800213, LOC104800230, LOC104800260,
LOC104800315, LOC104800364, LOC104800423, LOC104800465, LOC104800478, LOC104800558, LOC104800677, LOC104800775, LOC104800836, LOC104800843, LOC104800866, LOC104800868, LOC104800906, LOC104800907, LOC104800979, LOC104800996, LOC104801019, LOC104801088, LOC104801159, LOC104801168, LOC104801178, LOC104801209, LOC104801212, LOC104801229, LOC104801254,
LOC104801288, LOC104801327, LOC104801337, LOC104801339, LOC104801390, LOC104801394, LOC104801458, LOC104801521, LOC104801534, LOC104801634, LOC104801636, LOC104801638, LOC104801647, LOC104801664, LOC104801680, LOC104801689, LOC104801696, LOC104801767, LOC104801888, LOC104801946, LOC104801954, LOC104801967, LOC104801997, LOC104802066, LOC104802071,
LOC104802077, LOC104802102, LOC104802153, LOC104802181, LOC104802233, LOC104802252, LOC104802261, LOC104802269, LOC104802271, LOC104802321, LOC104802322, LOC104802372, LOC104802393, LOC104802481, LOC104802482, LOC104802501, LOC104802506, LOC104802529, LOC104802588, LOC104802600, LOC104802615, LOC104802639, LOC104802742, LOC104802761, LOC104802779,
LOC104802796, LOC104802806, LOC104802827, LOC104802831, LOC104802843, LOC104802959, LOC104802966, LOC104803044, LOC104803061, LOC104803107, LOC104803140, LOC104803214, LOC104803271, LOC104803345, LOC104803504, LOC104803571, LOC104803607, LOC104803704, LOC104803762, LOC104803864, LOC104803866, LOC104803872, LOC104803965, LOC104803975, LOC104804081,
LOC104804096, LOC104804140, LOC104804146, LOC104804183, LOC104804218, LOC104804365, LOC104804375, LOC104804380, LOC104804457, LOC104804531, LOC104804544, LOC104804545, LOC104804554, LOC104804576, LOC104804589, LOC104804635, LOC104804636, LOC104804672, LOC104804713, LOC104804749, LOC104804764, LOC104804789, LOC104804794, LOC104804795, LOC104804811,
LOC104804821, LOC104804920, LOC104804979, LOC104805055, LOC104805058, LOC104805069, LOC104805158, LOC104805177, LOC104805227, LOC104805260, LOC104805275, LOC104805276, LOC104805277, LOC104805293, LOC104805329, LOC104805336, LOC104805341, LOC104805467, LOC104805578, LOC104805613, LOC104805633, LOC104805648, LOC104805676, LOC104805794, LOC104805917,
LOC104805934, LOC104805949, LOC104805951, LOC104805953, LOC104805974, LOC104805984, LOC104806115, LOC104806195, LOC104806203, LOC104806204, LOC104806215, LOC104806296, LOC104806340, LOC104806464, LOC104806662, LOC104806700, LOC104806727, LOC104806748, LOC104806749, LOC104806805, LOC104806806, LOC104806877, LOC104806948, LOC104807109, LOC104807133,
LOC104807174, LOC104807261, LOC104807274, LOC104807325, LOC104807349, LOC104807397, LOC104807416, LOC104807423, LOC104807433, LOC104807441, LOC104807445, LOC104807489, LOC104807501, LOC104807590, LOC104807599, LOC104807623, LOC104807660, LOC104807680, LOC104807705, LOC104807789, LOC104807807, LOC104807835, LOC104807894, LOC104807940, LOC104807962,
LOC104807968, LOC104808023, LOC104808091, LOC104808092, LOC104808095, LOC104808097, LOC104808134, LOC104808147, LOC104808192, LOC104808204, LOC104808227, LOC104808357, LOC104808428, LOC104808535, LOC104808539, LOC104808560, LOC104808641, LOC104808670, LOC104808679, LOC104808722, LOC104808728, LOC104808732, LOC104808760, LOC104808802, LOC104808815,
LOC104808964, LOC104809056, LOC104809304, LOC104809433, LOC104809571, LOC104809612, LOC104809641, LOC104809661, LOC104809669, LOC104809679, LOC104809755, LOC104809758, LOC104809791, LOC104809796, LOC104809970, LOC104810078, LOC104810218, LOC104810222, LOC104810271, LOC104810302, LOC104810314, LOC104810317, LOC104810321, LOC104810347, LOC104810365,
LOC104810464, LOC104810468, LOC104810508, LOC104810527, LOC104810542, LOC104810572, LOC104810589, LOC104810820, LOC104810846, LOC104810861, LOC104810916, LOC104810925, LOC104810926, LOC104810974, LOC104811045, LOC104811047, LOC104811099, LOC104811235, LOC104811247, LOC104811248, LOC104811259, LOC104811287, LOC104811421, LOC104811450, LOC104811451,
LOC104811512, LOC104811602, LOC104811605, LOC104811613, LOC104811620, LOC104811627, LOC104811654, LOC104811694, LOC104811708, LOC104811720, LOC104811759, LOC104811787, LOC104811792, LOC104811804, LOC104811833, LOC104811840, LOC104811875, LOC104811908, LOC104811985, LOC104812006, LOC104812008, LOC104812052, LOC104812059, LOC104812129, LOC104812141,
LOC104812144, LOC104812188, LOC104812225, LOC104812233, LOC104812260, LOC104812278, LOC104812342, LOC104812349, LOC104812409, LOC104812410, LOC104812443, LOC104812445, LOC104812573, LOC104812640, LOC104812644, LOC104812713, LOC104812732, LOC104812737, LOC104812752, LOC104812753, LOC104812797, LOC104812807, LOC104812814, LOC104812842, LOC104812845,
LOC104812856, LOC104812866, LOC104812889, LOC104812890, LOC104812947, LOC104812954, LOC104813028, LOC104813029, LOC104813116, LOC104813144, LOC104813198, LOC104813319, LOC104813361, LOC104813385, LOC104813410, LOC104813426, LOC104813429, LOC104813462, LOC104813463, LOC104813464, LOC104813491, LOC104813509, LOC104813542, LOC104813550, LOC104813619,
LOC104813675, LOC104813701, LOC104813735, LOC104813740, LOC104813806, LOC104813910, LOC104813998, LOC104814090, LOC104814098, LOC104814113, LOC104814138, LOC104814204, LOC104814223, LOC104814247, LOC104814268, LOC104814350, LOC104814398, LOC104814422, LOC104814449, LOC104814450, LOC104814498, LOC104814509, LOC104814557, LOC104814610, LOC104814704,
LOC104814785, LOC104814798, LOC104814830, LOC104814936, LOC104814937, LOC104814980, LOC104815034, LOC104815049, LOC104815093, LOC104815108, LOC104815126, LOC104815163, LOC104815251, LOC104815302, LOC104815384, LOC104815410, LOC104815457, LOC104815486, LOC104815494, LOC104815513, LOC104815696, LOC104815708, LOC104815752, LOC104815768, LOC104815868,
LOC104815870, LOC104815871, LOC104815981, LOC104815990, LOC104815997, LOC104816038, LOC104816105, LOC104816106, LOC104816115, LOC104816151, LOC104816181, LOC104816257, LOC104816263, LOC104816378, LOC104816387, LOC104816457, LOC104816547, LOC104816653, LOC104816803, LOC104816811, LOC104816839, LOC104816944, LOC104817000, LOC104817203, LOC104817254,
LOC104817282, LOC104817316, LOC104817402, LOC104817409, LOC104817472, LOC104817496, LOC104817545, LOC104817601, LOC104817606, LOC104817652, LOC104817684, LOC104817762, LOC104817781, LOC104817853, LOC104817907, LOC104817981, LOC104817982, LOC104818013, LOC104818015, LOC104818086, LOC104818186, LOC104818255, LOC104818372, LOC104818422, LOC104818445,
LOC104818460, LOC104818640, LOC104818643, LOC104818678, LOC104818837, LOC104818866, LOC104818904, LOC104818914, LOC104819022, LOC104819024, LOC104819064, LOC104819217, LOC104819266, LOC104819509, LOC104819608, LOC104819679, LOC104819691, LOC104819712, LOC104819724, LOC104819757, LOC104819766, LOC104819771, LOC104819804, LOC104819835, LOC104819843,
LOC104819845, LOC104819851, LOC104819852, LOC104819855, LOC104819858, LOC104819864, LOC104819874, LOC104819875, LOC104820007, LOC104820015, LOC104820080, LOC104820134, LOC104820150, LOC104820189, LOC104820190, LOC104820211, LOC104820298, LOC104820302, LOC104820311, LOC104820314, LOC104820393, LOC104820651, LOC104820660, LOC104820702, LOC104820746,
LOC104820775, LOC104820808, LOC104820810, LOC104820845, LOC104820846, LOC104820847, LOC104820867, LOC104820875, LOC104820881, LOC104820917, LOC104820918, LOC104820926, LOC104820941, LOC104820965, LOC104820978, LOC104820981, LOC104821028, LOC104821071, LOC104821096, LOC104821134, LOC104821148, LOC104821152, LOC104821177, LOC104821203, LOC104821275,
LOC104821312, LOC104821325, LOC104821333, LOC104821367, LOC104821383, LOC104821397, LOC104821434, LOC104821460, LOC104821474, LOC104821558, LOC104821561, LOC104821584, LOC104821585, LOC104821621, LOC104821906, LOC104821911, LOC104821966, LOC104822005, LOC104822074, LOC104822078, LOC104822080, LOC104822102, LOC104822116, LOC104822124, LOC104822298,
LOC104822346, LOC104822456, LOC104822478, LOC104822493, LOC104822549, LOC104822595, LOC104822644, LOC104822698, LOC104822728, LOC104822758, LOC104822781, LOC104822843, LOC104822891, LOC104822951, LOC104822985, LOC104823080, LOC104823140, LOC104823194, LOC104823252, LOC104823295, LOC104823304, LOC104823306, LOC104823324, LOC104823449, LOC104823505,
LOC104823542, LOC104823582, LOC104823696, LOC104823706, LOC104823810, LOC104823893, LOC104823972, LOC104823974, LOC104824058, LOC104824249, LOC104824318, LOC104824329, LOC104824393, LOC104824401, LOC104824406, LOC104824436, LOC104824451, LOC104824571, LOC104824720, LOC104824739, LOC104824827, LOC104824893, LOC104825031, LOC104825042, LOC104825060,
LOC104825078, LOC104825083, LOC104825109, LOC104825110, LOC104825115, LOC104825130, LOC104825158, LOC104825301, LOC104825325, LOC104825331, LOC104825515, LOC104825579, LOC104825629, LOC104825773, LOC104825805, LOC104825809, LOC104825837, LOC104825896, LOC104825897, LOC104825909, LOC104825939, LOC104825957, LOC104825997, LOC104826309, LOC104826452,
LOC104826504, LOC104826589, LOC104826597, LOC104826604, LOC104826728, LOC104826729, LOC104826781, LOC104826807, LOC104826818, LOC104826819, LOC104826838, LOC104826842, LOC104826874, LOC104826902, LOC104826918, LOC104826921, LOC104826923, LOC104826986, LOC104826990, LOC104827016, LOC104827018, LOC104827056, LOC104827074, LOC104827282, LOC104827288,
LOC104827336, LOC104827347, LOC104827401, LOC104827448, LOC104827577, LOC104827604, LOC104827618, LOC104827645, LOC104827698, LOC104827734, TRNAA-AGC, TRNAC-GCA, TRNAE-CUC, TRNAF-GAA, TRNAG-CCC, TRNAG-GCC, TRNAL-CAA, TRNAL-UAG, TRNAM-CAU, TRNAS-CGA, TRNAV-UAC, TRNAY-GUA
